RNA processing > organelle machinery > pre-RNA splicing > plastidial RNA splicing > splicing factor (PDM4)
Cucumis sativus, MapMan bin assignment (MapMan store resource 536)

Identifier: 16.6.1.1.22
Parent bin: RNA processing > organelle machinery > pre-RNA splicing > plastidial RNA splicing

Genes assigned to this bin (1):
- csav3_6g010140
